D-alanine biosynthesis in Dubosiella newyorkensis

Class: Amino-acid biosynthesis. Proteins placed by automatic annotation (unreviewed entries).

Sub-pathway: D-alanine from L-alanine
Step 1 of 1: alanine racemase (EC 5.1.1.1). Genes: BO225_06075 (A0A1U7NMM0)
  L-alanine = D-alanine [RHEA:20249]
